Base excision repair - Segatella oris
KEGG pathway poc03410
Organism: Segatella oris (Prokaryotes > Bacteria > Bacteroidota > Segatella)
Genes are placed on KEGG's reference pathway by orthology. The organism may not use every step.
Class: Genetic Information Processing > Replication and repair

Genes:
- nth (NCTC13071_01405): Endonuclease III [K10773; EC 3.2.2.-, 4.2.99.18]
- ung (NCTC13071_02596): Uracil-DNA glycosylase [K03648; EC 3.2.2.27]
- mutY (NCTC13071_00269): A/G-specific adenine glycosylase [K03575; EC 3.2.2.31]
- exoA (NCTC13071_02394): Exodeoxyribonuclease [K01142; EC 3.1.11.2]
- polA (NCTC13071_00516): DNA polymerase I [K02335; EC 2.7.7.7]
- recJ (NCTC13071_01057): Single-stranded-DNA-specific exonuclease recJ [K07462; EC 3.1.-.-]
- ligA (NCTC13071_01286): DNA ligase [K01972; EC 6.5.1.2]
